Peptidoglycan recycling in Pseudaminobacter soli (ex Li et al. 2025)

Class: Cell wall biogenesis. Proteins placed by automatic annotation (unreviewed entries).

Member: anhydro-N-acetylmuramic acid kinase (EC 2.7.1.170). Genes: anmK (C7I85_20820, A0A2P7S5R7)
  1,6-anhydro-N-acetyl-beta-muramate + ATP + H2O = N-acetyl-D-muramate 6-phosphate + ADP + H(+) [RHEA:24952]
Member: N-acetylmuramic acid 6-phosphate etherase (EC 4.2.1.126). Genes: murQ (C7I85_20850, A0A2P7S657)
  N-acetyl-D-muramate 6-phosphate + H2O = N-acetyl-D-glucosamine 6-phosphate + (R)-lactate [RHEA:26410]
